Glycolysis in Grimontia hollisae CIP 101886

Class: Carbohydrate degradation. Proteins placed by automatic annotation (unreviewed entries).

Sub-pathway: D-glyceraldehyde 3-phosphate and glycerone phosphate from D-glucose
Step 2 of 4: glucose-6-phosphate isomerase (EC 5.3.1.9). Genes: pgi (VHA_002119, D0I8P4)
  alpha-D-glucose 6-phosphate = beta-D-fructose 6-phosphate [RHEA:11816]
Step 3 of 4: 6-phosphofructokinase (EC 2.7.1.11). Genes: pfkA (VHA_000443, D0I3X8)
  beta-D-fructose 6-phosphate + ATP = beta-D-fructose 1,6-bisphosphate + ADP + H(+) [RHEA:16109]
Step 4 of 4: fructose-bisphosphate aldolase (EC 4.1.2.13). Genes: VHA_000702 (D0I4N7), VHA_002727 (D0IAF0)
  beta-D-fructose 1,6-bisphosphate = D-glyceraldehyde 3-phosphate + dihydroxyacetone phosphate [RHEA:14729]

Sub-pathway: D-glyceraldehyde 3-phosphate from glycerone phosphate
Step 1 of 1: triose-phosphate isomerase (EC 5.3.1.1). Genes: tpiA (VHA_000437, D0I3X2)
  D-glyceraldehyde 3-phosphate = dihydroxyacetone phosphate [RHEA:18585]

Sub-pathway: pyruvate from D-glyceraldehyde 3-phosphate
Step 2 of 5: phosphoglycerate kinase (EC 2.7.2.3). Genes: pgk (VHA_000703, D0I4N8)
  (2R)-3-phosphoglycerate + ATP = (2R)-3-phospho-glyceroyl phosphate + ADP [RHEA:14801]
Step 3 of 5: phosphoglycerate mutase (2,3-diphosphoglycerate-dependent) (EC 5.4.2.11); phosphoglycerate mutase (2,3-diphosphoglycerate-independent) (EC 5.4.2.12). Genes: gpmI (VHA_000449, D0I3Y4)
  (2R)-2-phosphoglycerate = (2R)-3-phosphoglycerate [RHEA:15901]
Step 4 of 5: phosphopyruvate hydratase (EC 4.2.1.11). Genes: eno (VHA_000675, D0I4L0)
  (2R)-2-phosphoglycerate = phosphoenolpyruvate + H2O [RHEA:10164]
Step 5 of 5: pyruvate kinase (EC 2.7.1.40). Genes: VHA_001418 (D0I6P9), VHA_002020 (D0I8E5)
  pyruvate + ATP = phosphoenolpyruvate + ADP + H(+) [RHEA:18157]
